Organism: Botryobasidium botryosum FD-172 SS1. Proteins placed by automatic annotation (unreviewed entries).

Member: glycine hydroxymethyltransferase (EC 2.1.2.1). Genes: BOTBODRAFT_46982 (A0A067MF09)
  (6R)-5,10-methylene-5,6,7,8-tetrahydrofolate + glycine + H2O = (6S)-5,6,7,8-tetrahydrofolate + L-serine [RHEA:15481]
Other members. Genes: BOTBODRAFT_36135 (A0A067M3U8), BOTBODRAFT_190429 (A0A067M4H2), BOTBODRAFT_120303 (A0A067M6N1), BOTBODRAFT_133923 (A0A067MBT0), BOTBODRAFT_33914 (A0A067MBU0), BOTBODRAFT_27288 (A0A067MYW4)

Pathway: tetrahydrofolate interconversion (one-carbon metabolism) in Botryobasidium botryosum FD-172 SS1.
